One subsystem of Bipolaris sorokiniana CarveFungi after stoichiometry correction (JorgeAEP/JorgeEspejel_MasterThesis), a genome-scale metabolic model of Bipolaris sorokiniana: 6 reactions and 7 genes.
The model file names no subsystems; reactions are grouped by the subsystem or pathway that their identifiers have in BiGG, VMH, KEGG or MetaCyc, so a group may be only a fragment of its pathway.

1. primary-amine oxidase (1.4.3.21)
   trimethylenediaminium(2+) + water + dioxygen => 3-aminopropanal + hydrogen peroxide + ammonium + H+  (cytosol)
   Genes: XP_007697165.1
   KEGG R03139

2. 3-aminopropanal:NAD+ oxidoreductase (1.2.1.3|1.2.1.5|1.2.1.19)
   3-aminopropanal + water + NAD(1-) => beta-alanine zwitterion + H+ + NADH(2-)  (cytosol)
   Genes: XP_007705119.1
   KEGG R00904

3. (R)-Pantoate:beta-alanine ligase (AMP-forming) (6.3.2.1)
   beta-alanine zwitterion + ATP(4-) + (R)-pantoate => AMP(2-) + H+ + (R)-pantothenate + diphosphate(3-)  (cytosol)
   Genes: XP_007694722.1
   KEGG R02473

4. (3.1.2.4)
   3-hydroxypropanoyl-CoA(4-) + water => 3-hydroxypropionate + coenzyme A(4-) + H+  (mitochondrion)
   Genes: XP_007699160.1
   KEGG R03158

5. L-aspartate 1-carboxy-lyase (beta-alanine-forming) (4.1.1.11|4.1.1.15)
   L-aspartate + H+ => beta-alanine zwitterion + carbon dioxide  (cytosol)
   Genes: XP_007705688.1 or XP_007694659.1
   KEGG R00489

6. 3-Oxopropanoate:NAD+ oxidoreductase (decarboxylating, CoA-acetylating) (1.2.1.18|1.2.1.27)
   malonate semialdehyde + coenzyme A(4-) + NAD(1-) => acetyl-CoA(4-) + carbon dioxide + NADH(2-) + H+  (cytosol)
   Genes: XP_007701531.1
   KEGG R00705

Subsystem: beta-Alanine metabolism